Glycolysis / Gluconeogenesis - Vibrio chagasii YSX05
KEGG pathway vcg00010
Organism: Vibrio chagasii YSX05
Derived from the reference map by orthology, which does not show that the pathway is active here.
Only part of this genome's gene assignments is listed here.
Class: Metabolism > Carbohydrate metabolism

Reactions
- D-Fructose 6-phosphate => D-Fructose 1,6-bisphosphate. ATP + D-Fructose 6-phosphate <=> ADP + D-Fructose 1,6-bisphosphate (R00756, EC 2.7.1.11). Catalysed by 6-phosphofructokinase 1: pfkA (L0991_22990).
- Glycerone phosphate <=> D-Glyceraldehyde 3-phosphate. D-Glyceraldehyde 3-phosphate <=> Glycerone phosphate (R01015, EC 5.3.1.1). Catalysed by triosephosphate isomerase (TIM): tpiA (L0991_22985).
- Phosphoenolpyruvate => Pyruvate. ATP + Pyruvate <=> ADP + Phosphoenolpyruvate (R00200, EC 2.7.1.40). Catalysed by pyruvate kinase: pyk (L0991_02860), pykF (L0991_11445).
- Oxaloacetate => Phosphoenolpyruvate. ATP + Oxaloacetate <=> ADP + Phosphoenolpyruvate + CO2 (R00341, EC 4.1.1.49). Catalysed by phosphoenolpyruvate carboxykinase (ATP): pckA (L0991_12820).
- D-Fructose 1,6-bisphosphate => D-Fructose 6-phosphate. D-Fructose 1,6-bisphosphate + H2O <=> D-Fructose 6-phosphate + Orthophosphate (R00762, EC 3.1.3.11). Catalysed by fructose-1,6-bisphosphatase II: glpX (L0991_22950).
- Pyruvate + Thiamin diphosphate => 2-(alpha-Hydroxyethyl)thiamine diphosphate. Pyruvate + Thiamin diphosphate <=> 2-(alpha-Hydroxyethyl)thiamine diphosphate + CO2 (R00014, EC 1.2.4.1). Catalysed by pyruvate dehydrogenase E1 component: aceE (L0991_00475).
- 2-(alpha-Hydroxyethyl)thiamine diphosphate + Enzyme N6-(lipoyl)lysine <=> [Dihydrolipoyllysine-residue acetyltransferase] S-acetyldihydrolipoyllysine + Thiamin diphosphate (R03270, EC 1.2.4.1). Catalysed by pyruvate dehydrogenase E1 component: aceE.
- Acetate => Acetyl-CoA. ATP + Acetate + CoA <=> AMP + Diphosphate + Acetyl-CoA (R00235, EC 6.2.1.1). Catalysed by acetyl-CoA synthetase: acs (L0991_23130).
- Ethanol <=> Acetaldehyde. Ethanol + NAD+ <=> Acetaldehyde + NADH + H+ (R00754, EC 1.1.1.1). Catalysed by acetaldehyde dehydrogenase / alcohol dehydrogenase: adhE (L0991_02485).
- D-Glucose 1-phosphate <=> alpha-D-Glucose 6-phosphate (R00959, EC 5.4.2.2). Catalysed by phosphoglucomutase: pgm (L0991_01985).
- D-Glucose => alpha-D-Glucose 6-phosphate. Protein N(pi)-phospho-L-histidine + D-Glucose <=> Protein histidine + alpha-D-Glucose 6-phosphate (R02738, EC 2.7.1.199). Catalysed by sugar PTS system EIIA component: crr (L0991_01770); glucose PTS system EIICB or EIICBA component: ptsG (L0991_02835).
- Salicin => Salicin 6-phosphate. Protein N(pi)-phospho-L-histidine + Salicin <=> Protein histidine + Salicin 6-phosphate (R04394, EC 2.7.1.-). Catalysed by sugar PTS system EIIA component: crr.
- Arbutin => Arbutin 6-phosphate. Protein N(pi)-phospho-L-histidine + Arbutin <=> Protein histidine + Arbutin 6-phosphate (R05132, EC 2.7.1.-). Catalysed by sugar PTS system EIIA component: crr.
